Organism: Spirodela polyrhiza
Source: MapMan bin assignment (MapMan store resource 545)

Genes assigned to this bin (1):
- spipo4g0030500

MapMan bin: RNA processing > RNA homeostasis > mRNA stress granule formation > mRNA endoribonuclease (TSN)
Identifier: 16.4.9.6
Parent bin: RNA processing > RNA homeostasis > mRNA stress granule formation
